A KEGG organism pathway
Organism: Streptomyces griseochromogenes (Prokaryotes > Bacteria > Actinomycetota > Streptomyces)
Derived from the reference map by orthology, which does not show that the pathway is active here.

Genes
  AVL59_07260: Ku protein [K10979]
  AVL59_27035: ATP-dependent DNA ligase [K01971; EC 6.5.1.1]
  AVL59_07255: ATP-dependent DNA ligase [K01971; EC 6.5.1.1]

Name of this pathway: Non-homologous end-joining - Streptomyces griseochromogenes
KEGG pathway sgs03450
Class: Genetic Information Processing > Replication and repair

Nonhomologous end joining (NHEJ) eliminates DNA double-strand breaks (DSBs) by direct ligation. NHEJ involves binding of the KU heterodimer to double-stranded DNA ends, recruitment of DNA-PKcs (MRX complex in yeast), processing of ends, and recruitment of the DNA ligase IV (LIG4)-XRCC4 complex, which brings about ligation. A recent study shows that bacteria accomplish NHEJ using just two proteins (Ku and DNA ligase), whereas eukaryotes require many factors. NHEJ repairs DSBs at all stages of the cell cycle, bringing about the ligation of two DNA DSBs without the need for sequence homology, and so is error-prone.
